One subsystem of EMBL GEMs Sanguibacter suarezii NBRC 16159, a genome-scale metabolic model of Sanguibacter suarezii NBRC 16159: 17 reactions and 14 genes.
The model file names no subsystems; reactions are grouped by the subsystem or pathway that their identifiers have in BiGG, VMH, KEGG or MetaCyc, so a group may be only a fragment of its pathway.

- Acetyl-CoA + L-Homoserine <-> CoA + O Acetyl L homoserine in the cytosol. Homoserine O trans acetylase (EC 2.3.1.31), encoded by WP_083942306.1.
- Hydrogen sulfide + O Acetyl L homoserine -> Acetate + H+ + L-Homocysteine in the cytosol. O acetylhomoserine  thiol  lyase (EC 2.5.1.49), no gene assigned.
- S-Adenosyl-L-homocysteine + H2O <-> Adenosine + L-Homocysteine in the cytosol. Adenosylhomocysteinase (EC 3.3.1.1), encoded by WP_066465065.1.
- L-Homocysteine + L-Serine -> L-Cystathionine + H2O in the cytosol. Cystathionine beta synthase (EC 4.2.1.22), encoded by WP_066465238.1.
- L-Cystathionine + H2O -> 2-Oxobutanoate + L-Cysteine + Ammonium in the cytosol. Cystathionine g lyase (EC 4.4.1.1), encoded by WP_066461680.1.
- L-Cysteine + O-Succinyl-L-homoserine -> L-Cystathionine + H+ + Succinate in the cytosol. O-succinylhomoserine lyase (L-cysteine) (EC 2.5.1.48), encoded by WP_066461680.1 or (WP_066460366.1 and WP_066465846.1).
- L-Cystathionine + H2O -> L-Homocysteine + Ammonium + Pyruvate in the cytosol. Cystathionine b-lyase (EC 4.4.1.8), encoded by WP_066465667.1 or WP_083941564.1.
- 5-Methyltetrahydrofolate + L-Homocysteine -> H+ + L-Methionine + 5,6,7,8-Tetrahydrofolate in the cytosol. Methionine synthase (EC 2.1.1.13), encoded by WP_066462170.1.
- ATP + H2O + L-Methionine -> S-Adenosyl-L-methionine + Phosphate + Diphosphate in the cytosol. Methionine adenosyltransferase (EC 2.5.1.6), encoded by WP_066462617.1.
- S-Adenosyl-L-methionine + Cytosine <-> S-Adenosyl-L-homocysteine + H+ + 5-Methylcytosine in the cytosol. Cytosine 5 methyltransferase (EC 2.1.1.37), no gene assigned.
- Hydrogen peroxide + L-Methionine -> H2O + L-Methionine Sulfoxide in the cytosol. Methionine oxidation (spontaneous), spontaneous (no gene).
- L-Methionine Sulfoxide + Reduced thioredoxin -> H2O + L-Methionine + Oxidized thioredoxin in the cytosol. L-methionine-S-oxide reductase (EC 1.8.4.14), encoded by (WP_066460671.1 and WP_066465229.1) or (WP_066463816.1 and WP_066465229.1).
- Hydrogen peroxide + L-Methionine -> H2O + L-methionine-R-sulfoxide in the cytosol. Methionine oxidation 2 (spontaneous), spontaneous (no gene).
- L-methionine-R-sulfoxide + Reduced thioredoxin -> H2O + L-Methionine + Oxidized thioredoxin in the cytosol. L-methionine-R-sulfoxide reductase (EC 1.8.4.14), encoded by WP_066460168.1.
- L-Homoserine + Succinyl-CoA -> CoA + O-Succinyl-L-homoserine in the cytosol. Homoserine O-succinyltransferase (EC 2.3.1.46), no gene assigned.
- Hydrogen sulfide + O-Succinyl-L-homoserine -> H+ + L-Homocysteine + Succinate in the cytosol. O-succinylhomoserine lyase (H2S) (EC 2.5.1.48), encoded by WP_066461680.1.
- H2O + O-Succinyl-L-homoserine -> 2-Oxobutanoate + H+ + Ammonium + Succinate in the cytosol. O succinylhomoserine lyase  elimination   reversible (EC 4.2.99.9), encoded by WP_066461680.1 or (WP_066460366.1 and WP_066465846.1).

Subsystem: Methionine Metabolism